Streptococcus agalactiae SA20

Carbohydrate-active enzymes of this genome, by CAZy family (locus or protein name [GenBank protein]).
Taxonomy ID: 1311
Lineage: cellular organisms; Bacteria; Bacillati; Bacillota; Bacilli; Lactobacillales; Streptococcaceae; Streptococcus
Glycoside Hydrolases (GH) in 18 proteins; GlycosylTransferases (GT) in 28 proteins; Polysaccharide Lyases (PL) in 2 proteins; Carbohydrate Esterases (CE) in 3 proteins; Carbohydrate-Binding Modules (CBM) in 6 proteins

GH1 (2): SaSA20_0665 (BglC) [AFV72133.1]; SaSA20_0922 (AscB) (fragment) [AFV72381.1]
GH2 (1): SaSA20_0579 [AFV72050.2]
GH13 (4): SaSA20_0585 [AFV72055.1]; SaSA20_1580 (DexB) [AFV73018.1]; SaSA20_0188 (TreA) (fragment) [AFV71677.1]; SaSA20_0189 (fragment) [AFV71678.1]
GH23 (1): SaSA20_0893 (PvaA) [AFV72352.1]
GH25 (1): SaSA20_0631 [AFV72100.1]
GH32 (1): SaSA20_1404 (ScrB) [AFV72847.1]
GH36 (1): SaSA20_0415 (AgaR) [AFV71898.1]
GH73 (2): SaSA20_0092 [AFV71584.1]; SaSA20_1567 [AFV73005.1]
GH77 (1): SaSA20_1180 (MalQ) [AFV72633.1]
GH88 (1): SaSA20_1556 [AFV72996.1]
GHnc (1): SaSA20_1744 [AFV73177.1]
GT1 (2): SaSA20_0989 (CpsG) (fragment) [AFV72447.1]; SaSA20_0990 (CpsF) (fragment) [AFV72448.1]
GT2 (10): SaSA20_1214 (CsbB) [AFV72664.1]; SaSA20_1153 [AFV72607.1]; SaSA20_0986 (CpsibJ) [AFV72444.1]; SaSA20_1156 [AFV72610.1]; SaSA20_1157 [AFV72611.1]; SaSA20_0987 (CpsI) [AFV72445.1]; SaSA20_1273 [AFV72723.1]; SaSA20_0383 [AFV71867.1]; SaSA20_1164 [AFV72618.1]; SaSA20_1163 [AFV72617.2]
GT4 (5): SaSA20_0586 (IagA) [AFV72056.1]; SaSA20_1189 (GtfA) [AFV72641.1]; SaSA20_1152 [AFV72606.1]; SaSA20_0587 [AFV72057.1]; SaSA20_1165 [AFV72619.1]
GT8 (3): SaSA20_0686 [AFV72154.1]; SaSA20_1188 (GtfB) [AFV72640.1]; SaSA20_1194 (fragment) [AFV72645.1]
GT28 (1): SaSA20_0463 (MurG) [AFV71938.1]
GT35 (1): SaSA20_1179 (MalP) [AFV72632.1]
GT51 (3): SaSA20_0155 [AFV71646.1]; SaSA20_0270 [AFV71758.2]; SaSA20_1677 (Pbp2A) [AFV73111.2]
GT113 (1): SaSA20_1195 [AFV72646.1]
GT119 (2): SaSA20_0636 [AFV72104.2]; SaSA20_0527 [AFV72002.1]
PL12 (1): SaSA20_1552 [AFV72992.1]
CE4 (1): SaSA20_0698 [AFV72164.1]
CE7 (1): SaSA20_0040 [AFV71532.1]
CE9 (1): SaSA20_0238 (NagA) [AFV71726.1]
CBM41+CBM48+GH13 (1): SaSA20_0727 [AFV72193.1]
CBM48+GH13 (1): SaSA20_0728 (GlgB) (fragment) [AFV72194.1]
CBM50 (2): SaSA20_0031 [AFV71524.1]; SaSA20_1745 [AFV73178.1]
CBM70+PL8 (1): SaSA20_1016 (HylB) [AFV72474.1]